A KEGG organism pathway
Organism: Streptococcus viridans (Prokaryotes > Bacteria > Bacilli > Streptococcus)
The steps and any description are KEGG's general ones. This genome's genes are matched to them by orthology.

Reaction sequence 1:
1) Chorismate => Anthranilate. Chorismate + Ammonia <=> Anthranilate + Pyruvate + H2O (R00985, EC 4.1.3.27). Catalysed by anthranilate synthase component I: trpE (NCTC3166_01301); anthranilate synthase component II: trpG (NCTC3166_01300). Alternatively: Chorismate + L-Glutamine <=> Anthranilate + Pyruvate + L-Glutamate (R00986, EC 4.1.3.27). Catalysed by anthranilate synthase component I: trpE; anthranilate synthase component II: trpG.
2) Anthranilate <=> N-(5-Phospho-D-ribosyl)anthranilate. N-(5-Phospho-D-ribosyl)anthranilate + Diphosphate <=> Anthranilate + 5-Phospho-alpha-D-ribose 1-diphosphate (R01073, EC 2.4.2.18). Catalysed by anthranilate phosphoribosyltransferase: trpD (NCTC3166_01299).
3) N-(5-Phospho-D-ribosyl)anthranilate <=> 1-(2-Carboxyphenylamino)-1-deoxy-D-ribulose 5-phosphate (R03509, EC 5.3.1.24). Catalysed by phosphoribosylanthranilate isomerase: trpF (NCTC3166_01297).
4) 1-(2-Carboxyphenylamino)-1-deoxy-D-ribulose 5-phosphate <=> Indoleglycerol phosphate. 1-(2-Carboxyphenylamino)-1-deoxy-D-ribulose 5-phosphate <=> Indoleglycerol phosphate + CO2 + H2O (R03508, EC 4.1.1.48). Catalysed by indole-3-glycerol phosphate synthase: trpC (NCTC3166_01298).
5) Indoleglycerol phosphate <=> L-Tryptophan. L-Serine + Indoleglycerol phosphate <=> L-Tryptophan + D-Glyceraldehyde 3-phosphate + H2O (R02722, EC 4.2.1.20). Catalysed by tryptophan synthase alpha chain: trpA (NCTC3166_01295); tryptophan synthase beta chain: trpB_1 (NCTC3166_00576), trpB_2 (NCTC3166_01296).

Reaction sequence 2 (genes listed for only part of it):
1) Phosphoenolpyruvate + D-Erythrose 4-phosphate => 2-Dehydro-3-deoxy-D-arabino-heptonate 7-phosphate. Phosphoenolpyruvate + D-Erythrose 4-phosphate + H2O <=> 2-Dehydro-3-deoxy-D-arabino-heptonate 7-phosphate + Orthophosphate (R01826, EC 2.5.1.54). Catalysed by 3-deoxy-7-phosphoheptulonate synthase: aroF (NCTC3166_01608).
2) 2-Dehydro-3-deoxy-D-arabino-heptonate 7-phosphate => 3-Dehydroquinate. 2-Dehydro-3-deoxy-D-arabino-heptonate 7-phosphate <=> 3-Dehydroquinate + Orthophosphate (R03083, EC 4.2.3.4). Catalysed by 3-dehydroquinate synthase: aroB (NCTC3166_01211).
3) 3-Dehydroquinate <=> 3-Dehydroshikimate. 3-Dehydroquinate <=> 3-Dehydroshikimate + H2O (R03084, EC 4.2.1.10). Catalysed by 3-dehydroquinate dehydratase I: aroD (NCTC3166_01213).
4) 3-Dehydroshikimate <=> Shikimate. Reaction R02413. No gene is listed for this step.
5) Shikimate => Shikimate 3-phosphate. ATP + Shikimate <=> ADP + Shikimate 3-phosphate (R02412, EC 2.7.1.71). Catalysed by shikimate kinase: aroK (NCTC3166_01206).
6) Shikimate 3-phosphate <=> 5-O-(1-Carboxyvinyl)-3-phosphoshikimate. Phosphoenolpyruvate + Shikimate 3-phosphate <=> Orthophosphate + 5-O-(1-Carboxyvinyl)-3-phosphoshikimate (R03460, EC 2.5.1.19). Catalysed by 3-phosphoshikimate 1-carboxyvinyltransferase: aroA (NCTC3166_01207).
7) 5-O-(1-Carboxyvinyl)-3-phosphoshikimate => Chorismate. 5-O-(1-Carboxyvinyl)-3-phosphoshikimate <=> Chorismate + Orthophosphate (R01714, EC 4.2.3.5). Catalysed by chorismate synthase: aroC (NCTC3166_01210).

Reaction sequence 3 (genes listed for only part of it):
1) Chorismate <=> Prephenate (R01715, EC 5.4.99.5). Catalysed by chorismate mutase: aroH (NCTC3166_00930).
2) Prephenate => Phenylpyruvate. Prephenate <=> Phenylpyruvate + H2O + CO2 (R01373, EC 4.2.1.51). Catalysed by prephenate dehydratase: pheA (NCTC3166_01205).
3) Phenylpyruvate <=> L-Phenylalanine. Reaction R00694. No gene is listed for this step.

Further reactions:
Prephenate <=> 3-(4-Hydroxyphenyl)pyruvate. Prephenate + NAD+ <=> 3-(4-Hydroxyphenyl)pyruvate + CO2 + NADH + H+ (R01728, EC 1.3.1.12). Catalysed by prephenate dehydrogenase: tyrC (NCTC3166_01209).
L-Arogenate => L-Phenylalanine. L-Arogenate <=> L-Phenylalanine + H2O + CO2 (R00691, EC 4.2.1.51). Catalysed by prephenate dehydratase: pheA.
Indoleglycerol phosphate <=> Indole. Indoleglycerol phosphate <=> Indole + D-Glyceraldehyde 3-phosphate (R02340, EC 4.2.1.20). Catalysed by tryptophan synthase alpha chain: trpA; tryptophan synthase beta chain: trpB_1, trpB_2.
Indole => L-Tryptophan. L-Serine + Indole <=> L-Tryptophan + H2O (R00674, EC 4.2.1.20). Catalysed by tryptophan synthase alpha chain: trpA; tryptophan synthase beta chain: trpB_1, trpB_2.

Name of this pathway: Phenylalanine, tyrosine and tryptophan biosynthesis - Streptococcus viridans
KEGG pathway svf00400
Class: Metabolism > Amino acid metabolism

Modules complete in this genome:
Tryptophan biosynthesis, chorismate => tryptophan (M00023)
